Organism: Cohnella fermenti. Proteins placed by automatic annotation (unreviewed entries).

Sub-pathway: dUMP from dCTP (dUTP route)
Step 2 of 2: dUTP diphosphatase (EC 3.6.1.23). Genes: dut (E6C55_08860, A0A4S4C0X1)
  dUTP + H2O = dUMP + diphosphate + H(+) [RHEA:10248]

Pathway: dUMP biosynthesis (pyrimidine metabolism) in Cohnella fermenti.
